One subsystem of AGORA2 Paeniclostridium sordellii SSCC37615, a genome-scale metabolic model of Paeniclostridium sordellii SSCC37615, version 2.01: 4 reactions and 4 genes.
Reactions are grouped by the subsystem they have in other AGORA2 strains.

reaction | equation | compartment | EC | gene rule | PMID
glycogen synthase (ADPGlc) | ADP alpha-D-glucoside(2-) → ADP + Glycogen + H+ | cytoplasm | 2.4.1.21 | Paeniclostridium_sordellii_SSCC37615__.RAST.CDS.3029 | -
glycogen phosphorylase | Glycogen + phosphate → D-Glucose 1-phosphate | cytoplasm | - | Paeniclostridium_sordellii_SSCC37615__.RAST.CDS.3030 | -
Alpha-Glucosidase | H2O + Maltose → 2 D-glucose | cytoplasm | 3.2.1.20 | Paeniclostridium_sordellii_SSCC37615__.RAST.CDS.836 | -
maltose O-acetyltransferase | Acetyl-CoA + Maltose ⇌ Acetyl-maltose + CoA | cytoplasm | 2.3.1.79 | Paeniclostridium_sordellii_SSCC37615__.RAST.CDS.837 | -

Genes: Paeniclostridium_sordellii_SSCC37615__.RAST.CDS.3030, Paeniclostridium_sordellii_SSCC37615__.RAST.CDS.3029, Paeniclostridium_sordellii_SSCC37615__.RAST.CDS.836, Paeniclostridium_sordellii_SSCC37615__.RAST.CDS.837

Subsystem: Starch and sucrose metabolism